Chlorocyclohexane and chlorobenzene degradation - Sandaracinobacteroides saxicola
KEGG pathway sand00361
Organism: Sandaracinobacteroides saxicola (Prokaryotes > Bacteria > Alphaproteobacteria > Sandaracinobacteroides)
Derived from the reference map by orthology, which does not show that the pathway is active here.
Class: Metabolism > Xenobiotics biodegradation and metabolism

## Reactions
1,3,4,6-Tetrachloro-1,4-cyclohexadiene => 2,4,5-Trichloro-2,5-cyclohexadiene-1-ol. 1,3,4,6-Tetrachloro-1,4-cyclohexadiene + H2O <=> 2,4,5-Trichloro-2,5-cyclohexadiene-1-ol + Hydrochloric acid (R05369, EC 3.8.1.5). Catalysed by haloalkane dehalogenase: H3309_06180.
2,4,5-Trichloro-2,5-cyclohexadiene-1-ol => 2,5-Dichloro-2,5-cyclohexadiene-1,4-diol. 2,4,5-Trichloro-2,5-cyclohexadiene-1-ol + H2O <=> 2,5-Dichloro-2,5-cyclohexadiene-1,4-diol + Hydrochloric acid (R05370, EC 3.8.1.5). Catalysed by haloalkane dehalogenase: H3309_06180.
2,5-Dichloro-carboxymethylenebut-2-en-4-olide => 2,5-Dichloro-4-oxohex-2-enedioate. 2,5-Dichloro-carboxymethylenebut-2-en-4-olide + H2O <=> 2,5-Dichloro-4-oxohex-2-enedioate (R06835, EC 3.1.1.45). Catalysed by carboxymethylenebutenolidase: H3309_06315.
cis-2-Chloro-4-carboxymethylenebut-2-en-1,4-olide => 2-Chloromaleylacetate. cis-2-Chloro-4-carboxymethylenebut-2-en-1,4-olide + H2O <=> 2-Chloromaleylacetate (R05511, EC 3.1.1.45). Catalysed by carboxymethylenebutenolidase: H3309_06315.
trans-4-Carboxymethylenebut-2-en-4-olide => 2-Maleylacetate. trans-4-Carboxymethylenebut-2-en-4-olide + H2O <=> 2-Maleylacetate (R06838, EC 3.1.1.45). Catalysed by carboxymethylenebutenolidase: H3309_06315.
cis-4-Carboxymethylenebut-2-en-4-olide => 2-Maleylacetate. cis-4-Carboxymethylenebut-2-en-4-olide + H2O <=> 2-Maleylacetate (R03893, EC 3.1.1.45). Catalysed by carboxymethylenebutenolidase: H3309_06315.
Protoanemonin => cis-Acetylacrylate. Protoanemonin + H2O <=> cis-Acetylacrylate (R05510, EC 3.1.1.45). Catalysed by carboxymethylenebutenolidase: H3309_06315.
beta-1,2,3,4,5,6-Hexachlorocyclohexane => beta-2,3,4,5,6-Pentachlorocyclohexanol. beta-1,2,3,4,5,6-Hexachlorocyclohexane + H2O <=> beta-2,3,4,5,6-Pentachlorocyclohexanol + Hydrochloric acid (R07669, EC 3.8.1.5). Catalysed by haloalkane dehalogenase: H3309_06180.
beta-2,3,4,5,6-Pentachlorocyclohexanol => beta-2,3,5,6-Tetrachloro-1,4-cyclohexanediol. beta-2,3,4,5,6-Pentachlorocyclohexanol + H2O <=> beta-2,3,5,6-Tetrachloro-1,4-cyclohexanediol + Hydrochloric acid (R07670, EC 3.8.1.5). Catalysed by haloalkane dehalogenase: H3309_06180.
2,3,5-Trichlorodienelactone => 2,3,5-Trichloromaleylacetate. 2,3,5-Trichlorodienelactone + H2O <=> 2,3,5-Trichloromaleylacetate (R09136, EC 3.1.1.45). Catalysed by carboxymethylenebutenolidase: H3309_06315.
